Riboflavin metabolism - Streptomyces lividans
KEGG pathway slv00740
Organism: Streptomyces lividans (Prokaryotes > Bacteria > Actinomycetota > Streptomyces)
Genes are placed on KEGG's reference pathway by orthology. The organism may not use every step.
Class: Metabolism > Metabolism of cofactors and vitamins

Riboflavin biosynthesis, plants and bacteria, GTP => riboflavin/FMN/FAD (module M00125, partly present):
(1) GTP => 2,5-Diamino-6-(5-phospho-D-ribosylamino)pyrimidin-4(3H)-one. GTP + 4 H2O <=> Formate + 2,5-Diamino-6-(5-phospho-D-ribosylamino)pyrimidin-4(3H)-one + 2 Orthophosphate (R00425, EC 3.5.4.25). Catalysed by GTP cyclohydrolase II: ribA1 (SLIV_05235), ribA2 (SLIV_24230); 3,4-dihydroxy 2-butanone 4-phosphate synthase / GTP cyclohydrolase II: ribBA (SLIV_30560).
(2) 2,5-Diamino-6-(5-phospho-D-ribosylamino)pyrimidin-4(3H)-one => 5-Amino-6-(5'-phosphoribosylamino)uracil. 2,5-Diamino-6-(5-phospho-D-ribosylamino)pyrimidin-4(3H)-one + H2O <=> 5-Amino-6-(5'-phosphoribosylamino)uracil + Ammonia (R03459, EC 3.5.4.26). Catalysed by diaminohydroxyphosphoribosylaminopyrimidine deaminase / 5-amino-6-(5-phosphoribosylamino)uracil reductase: SLIV_24225.
(3) 5-Amino-6-(5'-phosphoribosylamino)uracil => 5-Amino-6-(5'-phospho-D-ribitylamino)uracil. 5-Amino-6-(5'-phospho-D-ribitylamino)uracil + NADP+ <=> 5-Amino-6-(5'-phosphoribosylamino)uracil + NADPH + H+ (R03458, EC 1.1.1.193). Catalysed by diaminohydroxyphosphoribosylaminopyrimidine deaminase / 5-amino-6-(5-phosphoribosylamino)uracil reductase: SLIV_24225.
(4) 5-Amino-6-(5'-phospho-D-ribitylamino)uracil => 5-Amino-6-(1-D-ribitylamino)uracil. Reaction R07280. No gene is listed for this step.
(5) New starting compound: D-Ribulose 5-phosphate => L-3,4-Dihydroxybutan-2-one 4-phosphate. D-Ribulose 5-phosphate <=> L-3,4-Dihydroxybutan-2-one 4-phosphate + Formate (R07281, EC 4.1.99.12). Catalysed by 3,4-dihydroxy 2-butanone 4-phosphate synthase / GTP cyclohydrolase II: ribBA.
(6) 5-Amino-6-(1-D-ribitylamino)uracil + L-3,4-Dihydroxybutan-2-one 4-phosphate => 6,7-Dimethyl-8-(D-ribityl)lumazine. 5-Amino-6-(1-D-ribitylamino)uracil + L-3,4-Dihydroxybutan-2-one 4-phosphate <=> 6,7-Dimethyl-8-(D-ribityl)lumazine + 2 H2O + Orthophosphate (R04457, EC 2.5.1.78). Catalysed by 6,7-dimethyl-8-ribityllumazine synthase: ribH (SLIV_30565).
(7) 6,7-Dimethyl-8-(D-ribityl)lumazine => Riboflavin. 2 6,7-Dimethyl-8-(D-ribityl)lumazine <=> Riboflavin + 5-Amino-6-(1-D-ribitylamino)uracil (R00066, EC 2.5.1.9). Catalysed by riboflavin synthase: ribE (SLIV_30550).
(8) Riboflavin => FMN. ATP + Riboflavin <=> ADP + FMN (R00549, EC 2.7.1.26). Catalysed by riboflavin kinase / FMN adenylyltransferase: ribF (SLIV_10075).
(9) FMN => FAD. ATP + FMN <=> Diphosphate + FAD (R00161, EC 2.7.7.2). Catalysed by riboflavin kinase / FMN adenylyltransferase: ribF.

Further reactions:
* Dimethylallyl phosphate + Reduced FMN => Prenylated FMNH2. Dimethylallyl phosphate + Reduced FMN <=> Prenylated FMNH2 + Orthophosphate (R11225, EC 2.5.1.129). Catalysed by flavin prenyltransferase: SLIV_15815.
* FMN => Reduced FMN. Reduced FMN + NADP+ <=> FMN + NADPH + H+ (R05706, EC 1.5.1.38). Catalysed by FMN reductase: SLIV_21315.

Compounds on the reference map, across all species:
FAD; GTP; FMN; D-Ribulose 5-phosphate; Dimethylallyl diphosphate; Riboflavin; Ribitol; Reduced riboflavin; 5-Amino-6-(5'-phosphoribosylamino)uracil; 2,5-Diamino-6-(5-phospho-D-ribosylamino)pyrimidin-4(3H)-one; FADH2; Prenol; Lumichrome; Reduced FMN; Dimethylbenzimidazole; 6,7-Dimethyl-8-(D-ribityl)lumazine; 5-Amino-6-(5'-phospho-D-ribitylamino)uracil; 5-Amino-6-(1-D-ribitylamino)uracil; 7-Hydroxy-6-methyl-8-ribityllumazine; L-3,4-Dihydroxybutan-2-one 4-phosphate; 2-Amino-5-formylamino-6-(5-phospho-D-ribosylamino)pyrimidin-4(3H)-one; 2,5-Diamino-6-(5-phospho-D-ribitylamino)pyrimidin-4(3H)-one; Dimethylallyl phosphate; Prenylated FMNH2

Related pathways:
* Pentose phosphate pathway; Pentose and glucuronate interconversions; Purine metabolism; Porphyrin metabolism; Terpenoid backbone biosynthesis
